Carbamoyl phosphate degradation in Jeotgalibaca porci

Class: Metabolic intermediate metabolism. Proteins placed by automatic annotation (unreviewed entries).

Sub-pathway: CO(2) and NH(3) from carbamoyl phosphate
Step 1 of 1: carbamate kinase (EC 2.7.2.2). Genes: arcC (G7058_08825, A0A6G7WIR3)
  hydrogencarbonate + NH4(+) + ATP = carbamoyl phosphate + ADP + H2O + H(+) [RHEA:10152]
